Tricarboxylic acid cycle in Corynebacterium aquilae DSM 44791

Class: Carbohydrate metabolism. Proteins placed by automatic annotation (unreviewed entries).

Sub-pathway: (S)-malate from fumarate
Step 1 of 1: fumarate hydratase (EC 4.2.1.2). Genes: aspA (CAQU_04520, A0A1L7CF17)
  (S)-malate = fumarate + H2O [RHEA:12460]

Sub-pathway: oxaloacetate from (S)-malate (quinone route)
Step 1 of 1: malate dehydrogenase (quinone) (EC 1.1.5.4). Genes: mqo (CAQU_07760, A0A1L7CGN4)
  (S)-malate + a quinone = a quinol + oxaloacetate [RHEA:46012]

Sub-pathway: isocitrate from oxaloacetate
Step 1 of 2: citrate synthase (unknown stereospecificity) (EC 2.3.3.16); citrate (Si)-synthase (EC 2.3.3.1). Genes: CAQU_03590 (A0A1L7CEK3)
  oxaloacetate + acetyl-CoA + H2O = citrate + CoA + H(+) [RHEA:16845]
Step 2 of 2: aconitate hydratase (EC 4.2.1.3); 2-methylisocitrate dehydratase (EC 4.2.1.99). Genes: acnA (CAQU_06550, A0A1L7CG81)
  citrate = D-threo-isocitrate [RHEA:10336]
  (2S,3R)-3-hydroxybutane-1,2,3-tricarboxylate = 2-methyl-cis-aconitate + H2O [RHEA:17941]

Sub-pathway: succinyl-CoA from 2-oxoglutarate (dehydrogenase route)
Step 1 of 1: dihydrolipoyllysine-residue succinyltransferase (EC 2.3.1.61); oxoglutarate dehydrogenase (succinyl-transferring) (EC 1.2.4.2). Genes: kgd (CAQU_04855, A0A1L7CF48)
  N(6)-[(R)-dihydrolipoyl]-L-lysyl-[protein] + succinyl-CoA = N(6)-[(R)-S(8)-succinyldihydrolipoyl]-L-lysyl-[protein] + CoA [RHEA:15213]
  N(6)-[(R)-lipoyl]-L-lysyl-[protein] + 2-oxoglutarate + H(+) = N(6)-[(R)-S(8)-succinyldihydrolipoyl]-L-lysyl-[protein] + CO2 [RHEA:12188]
